Organism: Tuber melanosporum Mel28. Proteins placed by automatic annotation (unreviewed entries).

Sub-pathway: isopentenyl diphosphate from (R)-mevalonate
Step 1 of 3: mevalonate kinase (EC 2.7.1.36). Genes: GSTUM_00001515001 (D5G5P5)
  (R)-mevalonate + ATP = (R)-5-phosphomevalonate + ADP + H(+) [RHEA:17065]
Step 2 of 3: phosphomevalonate kinase (EC 2.7.4.2). Genes: GSTUM_00008001001 (D5GHR1)
  (R)-5-phosphomevalonate + ATP = (R)-5-diphosphomevalonate + ADP [RHEA:16341]
Step 3 of 3: diphosphomevalonate decarboxylase (EC 4.1.1.33). Genes: GSTUM_00005252001 (D5GAE7)
  (R)-5-diphosphomevalonate + ATP = isopentenyl diphosphate + ADP + CO2 + phosphate [RHEA:23732]

Pathway: isopentenyl diphosphate biosynthesis via mevalonate pathway (isoprenoid biosynthesis) in Tuber melanosporum Mel28.
